Organism: Selaginella moellendorffii
Source: MapMan bin assignment (PLAZA 5.0)

Genes assigned to this bin (1):
- SMO118G0294

MapMan bin: Cell cycle organisation > cytokinesis > preprophase microtubule organization > TON1-TRM-PP2A (TTP) preprophase band formation complex > PP2A-phosphatase regulatory component TON2/FASS
Identifier: 13.4.1.2.5
Parent bin: Cell cycle organisation > cytokinesis > preprophase microtubule organization > TON1-TRM-PP2A (TTP) preprophase band formation complex
